Protein modification > phosphorylation > protein serine/threonine phosphatase superfamily > PPP Fe-Zn-dependent phosphatase families > PP1-class phosphatase
Davidia involucrata, MapMan bin assignment (PLAZA 5.0)

Identifier: 18.4.25.1.1
Parent bin: Protein modification > phosphorylation > protein serine/threonine phosphatase superfamily > PPP Fe-Zn-dependent phosphatase families

Genes assigned to this bin (14):
- Dinv14613
- Dinv16268
- Dinv16925
- Dinv17060
- Dinv25378
- Dinv27045
- Dinv29870
- Dinv30093
- Dinv30827
- Dinv34464
- Dinv37590
- Dinv40352
- Dinv43004
- Dinv43093
